Organism: Olea europaea
Source: MapMan bin assignment (PLAZA 5.0)

Genes assigned to this bin (2):
- Oeu048707.1
- Oeu003578.1

MapMan bin: External stimuli response > light > UV-A/blue light > phototropin-mediated photoperception > regulator kinase (BLUS)
Identifier: 26.1.2.2.2
Parent bin: External stimuli response > light > UV-A/blue light > phototropin-mediated photoperception
